Carbohydrates and related molecules in Streptomyces griseus subsp griseus NBRC 13350
Subsystem of EMBL GEMs Streptomyces griseus subsp griseus NBRC 13350, a genome-scale metabolic model of Streptomyces griseus subsp griseus NBRC 13350. It holds 12 reactions and 6 genes.
The model file names no subsystems; reactions are grouped by the subsystem or pathway that their identifiers have in BiGG, VMH, KEGG or MetaCyc, so a group may be only a fragment of its pathway.

1. Alpha amylase, EC 3.2.1.1
   Starch -> Dextrin  (extracellular space)
   Genes: WP_003969552.1

2. Aldehyde dehydrogenase  propanal  NAD
   H2O + Nicotinamide adenine dinucleotide + Propanal -> 2 H+ + Nicotinamide adenine dinucleotide - reduced + Propionate (n-C3:0)  (cytosol)
   Genes: WP_003966761.1 or WP_012381691.1

3. Aldehyde dehydrogenase  aminoacetaldehyde  NAD
   H2O + Nicotinamide adenine dinucleotide + Aminoacetaldehyde -> Glycine + H+ + Nicotinamide adenine dinucleotide - reduced  (cytosol)
   Genes: WP_003966761.1 or WP_012381691.1

4. Aldehyde dehydrogenase  hexanal  NAD, EC 1.2.1.3, 1.2.1.36, 1.2.1.48
   H2O + Nicotinamide adenine dinucleotide + Hexanal -> 2 H+ + Hexanoate (n-C6:0) + Nicotinamide adenine dinucleotide - reduced  (cytosol)
   Genes: WP_003966761.1 or WP_012381691.1

5. Arabinose reductase, EC 1.1.1.2, 1.1.1.21
   L-Arabinose + H+ + Nicotinamide adenine dinucleotide phosphate - reduced <-> Nicotinamide adenine dinucleotide phosphate + L Arabinitol  (cytosol)
   Genes: WP_012377844.1

6. Beta glucosidase  cellobiose, EC 3.2.1.21, 3.2.1.74
   H2O + Cellobiose -> 2 D-Glucose  (extracellular space)
   Genes: WP_012378526.1

7. Beta glucosidase  methyl alpha D glucoside, EC 3.2.1.21
   H2O + Alpha Methyl D glucoside -> D-Glucose + Methanol  (extracellular space)
   Genes: WP_012378526.1

8. Beta glucosidase, EC 3.2.1.21
   H2O + Beta Methylglucoside -> D-Glucose + Methanol  (extracellular space)
   Genes: WP_012378526.1

9. Gluconokinase, EC 2.7.1.12
   ATP + D Gluconate -> 6-Phospho-D-gluconate + ADP + H+  (cytosol)

10. Inositol catabolic reactions  lumped
   ATP + 2-Inosose -> ADP + Dihydroxyacetone phosphate + 2 H+ + Malonate semialdehyde  (cytosol)

11. Methyl cis aconitase
   2-Methylcitrate <-> Methylisocitrate  (cytosol)

12. Salicin 6 phosphate glucohydrolase, EC 3.2.1.86
   H2O + Salicin 6-phosphate -> D-Glucose 6-phosphate + 2 Hydroxymethyl phenol  (cytosol)
   Genes: WP_003969122.1 or WP_012378526.1

Genes: WP_003969552.1, WP_003966761.1, WP_012381691.1, WP_012377844.1, WP_012378526.1, WP_003969122.1